[NiFe] hydrogenase maturation in Photobacterium swingsii

Class: Protein modification. Proteins placed by automatic annotation (unreviewed entries).

Member. Genes: hypF (C9I94_09540, A0A0J8VEC1)
  C-terminal L-cysteinyl-[HypE protein] + carbamoyl phosphate + ATP + H2O = C-terminal S-carboxamide-L-cysteinyl-[HypE protein] + AMP + phosphate + diphosphate + H(+) [RHEA:55636]
